# Selenocompound metabolism - Neorickettsia risticii
KEGG pathway nri00450
Organism: Neorickettsia risticii (Prokaryotes > Bacteria > Alphaproteobacteria > Neorickettsia)
Derived from the reference map by orthology, which does not show that the pathway is active here.
Class: Metabolism > Metabolism of other amino acids

[Reactions]
L-Selenomethionine => Selenomethionyl-tRNA(Met). ATP + L-Selenomethionine + tRNA(Met) <=> AMP + Diphosphate + Selenomethionyl-tRNA(Met) (R04773, EC 6.1.1.10). Catalysed by methionyl-tRNA synthetase: metG (NRI_0860).
Selenite => Hydrogen selenide. Hydrogen selenide + 3 NADP+ + 3 H2O <=> Selenite + 3 NADPH + 5 H+ (R03596, EC 1.8.1.9). Catalysed by thioredoxin reductase (NADPH): trxB (NRI_0532), NRI_0746.
Methylselenic acid => Methaneselenol. 2 NADPH + 2 H+ + Methylselenic acid <=> 2 NADP+ + 2 H2O + Methaneselenol (R09372, EC 1.8.1.9). Catalysed by thioredoxin reductase (NADPH): trxB, NRI_0746.
